# Bacterial secretion system - Fervidibacillus halotolerans
KEGG pathway fhl03070
Organism: Fervidibacillus halotolerans (Prokaryotes > Bacteria > Bacilli > Fervidibacillus)
Projected from a reference pathway through KEGG orthologs, so not all of it need apply to this organism.
Only part of this genome's gene assignments is listed here.
Class: Environmental Information Processing > Membrane transport

## Genes
secA (OE105_10535): preprotein translocase subunit SecA [K03070; EC 7.4.2.8]
secE (OE105_12670): preprotein translocase subunit SecE [K03073]
secG (OE105_10125): preprotein translocase subunit SecG [K03075]
secY (OE105_12850): preprotein translocase subunit SecY [K03076]
ffh (OE105_05865): signal recognition particle subunit SRP54 [K03106; EC 3.6.5.4]
ftsY (OE105_05915): fused signal recognition particle receptor [K03110]
tatA (OE105_02375): sec-independent protein translocase protein TatA [K03116]
tatA (OE105_13865): sec-independent protein translocase protein TatA [K03116]
tatC (OE105_00005): sec-independent protein translocase protein TatC [K03118]
yajC (OE105_07975): preprotein translocase subunit YajC [K03210]
yidC (OE105_04935): YidC/Oxa1 family membrane protein insertase [K03217]
spoIIIJ (OE105_12140): YidC/Oxa1 family membrane protein insertase [K03217]
secDF (OE105_07950): SecD/SecF fusion protein [K12257]
